Organism: Daucus carota
Source: MapMan bin assignment (PLAZA 5.0)

Component DRE2 (2):
DCAR_030401, DCAR_002566

Component TAH18 (2):
DCAR_019602, DCAR_029530

MapMan bin: Coenzyme metabolism > iron-sulfur cluster assembly machinery > cytosolic CIA system > assembly phase > electron donor complex
Identifier: 7.11.3.1.1
Parent bin: Coenzyme metabolism > iron-sulfur cluster assembly machinery > cytosolic CIA system > assembly phase
Child terms with annotated genes: Coenzyme metabolism > iron-sulfur cluster assembly machinery > cytosolic CIA system > assembly phase > electron donor complex > component DRE2 (2); Coenzyme metabolism > iron-sulfur cluster assembly machinery > cytosolic CIA system > assembly phase > electron donor complex > component TAH18 (2)
